# Lysine degradation - Sanguibacter sp. HDW7
KEGG pathway sanw00310
Organism: Sanguibacter sp. HDW7 (Prokaryotes > Bacteria > Actinomycetota > Sanguibacter)
Derived from the reference map by orthology, which does not show that the pathway is active here.
Class: Metabolism > Amino acid metabolism

Reactions
- 5-Oxopentanoate <=> Glutarate. 5-Oxopentanoate + NAD+ + H2O <=> Glutarate + NADH + H+ (R02401, EC 1.2.1.20). Catalysed by succinate-semialdehyde dehydrogenase / glutarate-semialdehyde dehydrogenase: G7063_03510, G7063_06195.
- Acetoacetyl-CoA => Acetyl-CoA. 2 Acetyl-CoA <=> CoA + Acetoacetyl-CoA (R00238, EC 2.3.1.9). Catalysed by acetyl-CoA C-acetyltransferase: G7063_13505.
- Enzyme N6-(dihydrolipoyl)lysine => Enzyme N6-(lipoyl)lysine. Enzyme N6-(dihydrolipoyl)lysine + NAD+ <=> Enzyme N6-(lipoyl)lysine + NADH + H+ (R07618, EC 1.8.1.4). Catalysed by dihydrolipoyl dehydrogenase: lpdA (G7063_08870).
